A KEGG organism pathway
Organism: Eubacterium maltosivorans (Prokaryotes > Bacteria > Clostridia > Eubacterium)
The steps and any description are KEGG's general ones. This genome's genes are matched to them by orthology.

[Reaction sequence 1]
Step 1: L-Glutamate => N-Acetyl-L-glutamate. Acetyl-CoA + L-Glutamate <=> CoA + N-Acetyl-L-glutamate (R00259, EC 2.3.1.1). Catalysed by glutamate N-acetyltransferase / amino-acid N-acetyltransferase: CPZ25_003335.
Step 2: N-Acetyl-L-glutamate => N-Acetyl-L-glutamate 5-phosphate. ATP + N-Acetyl-L-glutamate <=> ADP + N-Acetyl-L-glutamate 5-phosphate (R02649, EC 2.7.2.8). Catalysed by acetylglutamate kinase: argB (CPZ25_003340).
Step 3: N-Acetyl-L-glutamate 5-phosphate => N-Acetyl-L-glutamate 5-semialdehyde. N-Acetyl-L-glutamate 5-semialdehyde + Orthophosphate + NADP+ <=> N-Acetyl-L-glutamate 5-phosphate + NADPH + H+ (R03443, EC 1.2.1.38). Catalysed by N-acetyl-gamma-glutamyl-phosphate reductase: CPZ25_003330.
Step 4: N-Acetyl-L-glutamate 5-semialdehyde => N-Acetylornithine. N-Acetylornithine + 2-Oxoglutarate <=> N-Acetyl-L-glutamate 5-semialdehyde + L-Glutamate (R02283, EC 2.6.1.11). Catalysed by acetylornithine/N-succinyldiaminopimelate aminotransferase: CPZ25_003345.
Step 5: N-Acetylornithine <=> L-Ornithine. N-Acetylornithine + L-Glutamate <=> L-Ornithine + N-Acetyl-L-glutamate (R02282, EC 2.3.1.35). Catalysed by glutamate N-acetyltransferase / amino-acid N-acetyltransferase: CPZ25_003335.

[Reaction sequence 2]
Step 1: Carbamoyl phosphate + L-Ornithine => L-Citrulline. Carbamoyl phosphate + L-Ornithine <=> Orthophosphate + L-Citrulline (R01398, EC 2.1.3.3). Catalysed by ornithine carbamoyltransferase: argF (CPZ25_015435).
Step 2: L-Citrulline + L-Aspartate => N-(L-Arginino)succinate. ATP + L-Citrulline + L-Aspartate <=> AMP + Diphosphate + N-(L-Arginino)succinate (R01954, EC 6.3.4.5). Catalysed by argininosuccinate synthase: CPZ25_003325.
Step 3: N-(L-Arginino)succinate => L-Arginine + Fumarate. N-(L-Arginino)succinate <=> Fumarate + L-Arginine (R01086, EC 4.3.2.1). Catalysed by argininosuccinate lyase: argH (CPZ25_003320).

[Reaction sequence 3 (genes listed for only part of it)]
Step 1: Ammonia => L-Glutamine. ATP + L-Glutamate + Ammonia <=> ADP + Orthophosphate + L-Glutamine (R00253, EC 6.3.1.2). Catalysed by glutamine synthetase: CPZ25_011200, CPZ25_011230.
Step 2: L-Glutamine => Carbamoyl phosphate. 2 ATP + L-Glutamine + HCO3- + H2O <=> 2 ADP + Orthophosphate + L-Glutamate + Carbamoyl phosphate (R00575, EC 6.3.5.5). Catalysed by carbamoyl-phosphate synthase large subunit: CPZ25_009865; carbamoyl-phosphate synthase small subunit: CPZ25_009870.
Step 3: Carbamoyl phosphate => L-Citrulline. Reaction R01398 (argF), as in step 1 of reaction sequence 2.
Step 4: L-Citrulline => N-(L-Arginino)succinate. Reaction R01954 (CPZ25_003325), as in step 2 of reaction sequence 2.
Step 5: N-(L-Arginino)succinate => L-Arginine. Reaction R01086 (argH), as in step 3 of reaction sequence 2.
Step 6: L-Arginine => CO2 + Ammonia. Reaction R13308. No gene is listed for this step.

[Further reactions]
  L-Glutamate <=> Ammonia. L-Glutamate + NAD+ + H2O <=> 2-Oxoglutarate + Ammonia + NADH + H+ (R00243, EC 1.4.1.2, 1.4.1.3). Catalysed by glutamate dehydrogenase: CPZ25_017985; glutamate dehydrogenase (NAD(P)+): CPZ25_012280.
  Ammonia <=> Carbamoyl phosphate. ATP + Ammonia + HCO3- <=> ADP + Carbamoyl phosphate + H2O (R00150, EC 2.7.2.2). Catalysed by carbamate kinase: arcC (CPZ25_004550).
  L-Glutamate <=> Ammonia. L-Glutamate + NADP+ + H2O <=> 2-Oxoglutarate + Ammonia + NADPH + H+ (R00248, EC 1.4.1.3). Catalysed by glutamate dehydrogenase (NAD(P)+): CPZ25_012280.
  L-Arginine <=> L-Citrulline. L-Arginine + H2O <=> L-Citrulline + Ammonia (R00552, EC 3.5.3.6). Catalysed by arginine deiminase: CPZ25_015410.
  L-Glutamine => Ammonia. L-Glutamine + H2O <=> L-Glutamate + Ammonia (R00256, EC 3.5.1.2, 6.3.5.5). Catalysed by glutaminase: CPZ25_004610; carbamoyl-phosphate synthase large subunit: CPZ25_009865; carbamoyl-phosphate synthase small subunit: CPZ25_009870.
  2-Oxoglutarate => L-Glutamate. L-Alanine + 2-Oxoglutarate <=> Pyruvate + L-Glutamate (R00258, EC 2.6.1.2). Catalysed by alanine-synthesizing transaminase: CPZ25_008650.
  2-Oxoglutarate => L-Glutamate. L-Aspartate + 2-Oxoglutarate <=> Oxaloacetate + L-Glutamate (R00355, EC 2.6.1.1). Catalysed by aspartate aminotransferase: CPZ25_008170, CPZ25_014140.

The pathway described above: Arginine biosynthesis - Eubacterium maltosivorans
KEGG pathway emt00220
Class: Metabolism > Amino acid metabolism

[Modules complete in this genome]
  Ornithine biosynthesis, glutamate => ornithine (M00028)
  Arginine biosynthesis, ornithine => arginine (M00844)
